Pyruvate oxidation in Sinirhodobacter HNIBRBA609

Genome GCF_027594485.1 (Alphaproteobacteria); 6 of 10 orthologous groups present.

- AcoB, Pyruvate/2-oxoglutarate/acetoin dehydrogenase complex, dehydrogenase (E1) component, beta subunit (COG0022; EC 1.2.4.1): O5O51_RS06935 (WP_260010930.1, 455 aa)
  N(6)-[(R)-lipoyl]-L-lysyl-[protein] + pyruvate + H(+) = N(6)-[(R)-S(8)-acetyldihydrolipoyl]-L-lysyl-[protein] + CO2
- AceF, Pyruvate/2-oxoglutarate dehydrogenase complex, dihydrolipoamide acyltransferase (E2) component (COG0508; EC 2.3.1.12): O5O51_RS06930 (WP_218629173.1, 434 aa), O5O51_RS06935 (WP_260010930.1, 455 aa), O5O51_RS12695 (WP_301653974.1, 507 aa)
  N(6)-[(R)-dihydrolipoyl]-L-lysyl-[protein] + acetyl-CoA = N(6)-[(R)-S(8)-acetyldihydrolipoyl]-L-lysyl-[protein] + CoA
- PorG, Pyruvate:ferredoxin oxidoreductase or related 2-oxoacid:ferredoxin oxidoreductase, gamma subunit (COG1014; EC 1.2.7.1): O5O51_RS12475 (WP_301653953.1, 1131 aa)
  2 oxidized [2Fe-2S]-[ferredoxin] + pyruvate + CoA = 2 reduced [2Fe-2S]-[ferredoxin] + acetyl-CoA + CO2 + H(+)
- AcoA, TPP-dependent pyruvate or acetoin dehydrogenase subunit alpha (COG1071; EC 1.2.4.1): O5O51_RS06940 (WP_218629171.1, 334 aa)
  N(6)-[(R)-lipoyl]-L-lysyl-[protein] + pyruvate + H(+) = N(6)-[(R)-S(8)-acetyldihydrolipoyl]-L-lysyl-[protein] + CO2
- PorD, Pyruvate:ferredoxin oxidoreductase or related 2-oxoacid:ferredoxin oxidoreductase, delta subunit (COG1144; EC 1.2.7.1): O5O51_RS05640 (WP_218629392.1, 271 aa)
  2 oxidized [2Fe-2S]-[ferredoxin] + pyruvate + CoA = 2 reduced [2Fe-2S]-[ferredoxin] + acetyl-CoA + CO2 + H(+)
- AceE, Pyruvate dehydrogenase complex, dehydrogenase (E1) component (COG2609; EC 1.2.4.1): O5O51_RS14220 (WP_301654126.1, 793 aa)
  N(6)-[(R)-lipoyl]-L-lysyl-[protein] + pyruvate + H(+) = N(6)-[(R)-S(8)-acetyldihydrolipoyl]-L-lysyl-[protein] + CO2
Not found in this genome: PorA (COG0674), PorB (COG1013), PflD (COG1882), PDC1 (COG3961)
